Organism: Psychrobacillus lasiicapitis. Proteins placed by automatic annotation (unreviewed entries).

Sub-pathway: L-tryptophan from chorismate
Step 1 of 5: anthranilate synthase (EC 4.1.3.27). Genes: trpE (FG382_10425, A0A544T972)
  chorismate + L-glutamine = anthranilate + pyruvate + L-glutamate + H(+) [RHEA:21732]
Step 2 of 5: anthranilate phosphoribosyltransferase (EC 2.4.2.18). Genes: trpD (FG382_00935, A0A544TH51)
  N-(5-phospho-beta-D-ribosyl)anthranilate + diphosphate = 5-phospho-alpha-D-ribose 1-diphosphate + anthranilate [RHEA:11768]
Step 3 of 5: phosphoribosylanthranilate isomerase (EC 5.3.1.24). Genes: trpF (FG382_00925, A0A544TH34)
  N-(5-phospho-beta-D-ribosyl)anthranilate = 1-(2-carboxyphenylamino)-1-deoxy-D-ribulose 5-phosphate [RHEA:21540]
Step 4 of 5: indole-3-glycerol-phosphate synthase (EC 4.1.1.48). Genes: trpC (FG382_00930, A0A544TH44)
  1-(2-carboxyphenylamino)-1-deoxy-D-ribulose 5-phosphate + H(+) = (1S,2R)-1-C-(indol-3-yl)glycerol 3-phosphate + CO2 + H2O [RHEA:23476]
Step 5 of 5: tryptophan synthase (EC 4.2.1.20). Genes: trpB (FG382_00920, A0A544TH16), trpA (FG382_00915, A0A544TH18)
  (1S,2R)-1-C-(indol-3-yl)glycerol 3-phosphate + L-serine = D-glyceraldehyde 3-phosphate + L-tryptophan + H2O [RHEA:10532]

Pathway: L-tryptophan biosynthesis (amino-acid biosynthesis) in Psychrobacillus lasiicapitis.
